Organism: Nocardioides mesophilus. Proteins placed by automatic annotation (unreviewed entries).

Sub-pathway: L-kynurenine from L-tryptophan
Step 1 of 2: tryptophan 2,3-dioxygenase (EC 1.13.11.11). Genes: kynA (H9L09_03990, A0A7G9RGU8)
  L-tryptophan + O2 = N-formyl-L-kynurenine [RHEA:24536]

Pathway: L-tryptophan degradation via kynurenine pathway (amino-acid degradation) in Nocardioides mesophilus.
